Glyoxylate cycle in Thalassotalea euphylliae

Class: Carbohydrate metabolism. Proteins placed by automatic annotation (unreviewed entries).

Sub-pathway: (S)-malate from isocitrate
Step 2 of 2: malate synthase (EC 2.3.3.9). Genes: glcB (DXX94_16135, A0A3E0U6B7)
  glyoxylate + acetyl-CoA + H2O = (S)-malate + CoA + H(+) [RHEA:18181]
